A KEGG organism pathway
Organism: Nitratireductor kimnyeongensis (Prokaryotes > Bacteria > Alphaproteobacteria > Nitratireductor)
Derived from the reference map by orthology, which does not show that the pathway is active here.
Only part of this genome's gene assignments is listed here.

Interactions and regulation (reference wiring, genes placed by orthology)
- bla inhibits beta-Lactam antibiotics.
- beta-Lactam antibiotics inhibits KW403_07400 [tolC].
- beta-Lactam antibiotics indirectly activates oppB.
- oppB indirectly activates nagZ.

Genes
- nagZ (KW403_00955): beta-N-acetylhexosaminidase [K01207; EC 3.2.1.52]
- KW403_07400: TolC family protein [K12340]
- oppB (KW403_08950): oligopeptide transport system permease protein [K15581]
- bla (KW403_18705): beta-lactamase class A [K17836; EC 3.5.2.6]

The pathway described above: beta-Lactam resistance - Nitratireductor kimnyeongensis
KEGG pathway nki01501
Class: Human Diseases > Drug resistance: antimicrobial

The beta-lactam antibiotics are the most widely used group of antibiotics, which exert their effect by interfering with the structural crosslinking of peptidoglycans in bacterial cell walls. Over the past decades, a rapid increase in the number of beta-lactam-resistant clinical isolates is observed. Bacterial resistance to beta-lactam antibiotics can be achieved by any of the following strategies: producing inactivating enzymes called beta-lactamases, altering the beta-lactam targets of penicillin-binding proteins (PBPs), reducing transport of beta-lactams into the periplasmic space via changes in porins, and using the mechanisms for exclusion of beta-lactams by way of efflux pumps. Resistance may result from intrinsic properties of organisms, through gene mutations, and through plasmid- and transposon-specified genes.
